Path2Models BMID000000142062: N-Glycan biosynthesis
Organism: Xanthomonas axonopodis Xac29-1
1 reaction and 1 gene.
The model assigns no subsystems; reactions are grouped by the KEGG pathway of their KEGG reaction, so a group may be only a fragment of its pathway. Arrows are two-way because the pipeline did not curate directions.

- H(+) + GDP-alpha-D-mannose + Dolichyl phosphate <-> Dolichyl phosphate D-mannose + GDP(2-) in the intracellular. GDPmannose:dolichyl-phosphate O-beta-D-mannosyltransferase (EC 2.4.1.83), encoded by XAC29_19830.